L-phenylalanine biosynthesis in Agrococcus casei LMG 22410

Class: Amino-acid biosynthesis. Proteins placed by automatic annotation (unreviewed entries).

Sub-pathway: phenylpyruvate from prephenate
Step 1 of 1: prephenate dehydratase (EC 4.2.1.51). Genes: CZ674_09860 (A0A1R4G8L1)
  prephenate + H(+) = 3-phenylpyruvate + CO2 + H2O [RHEA:21648]
